IMP biosynthesis via salvage pathway in Microscilla marina ATCC 23134

Class: Purine metabolism. Proteins placed by automatic annotation (unreviewed entries).

Sub-pathway: IMP from hypoxanthine
Step 1 of 1: hypoxanthine phosphoribosyltransferase (EC 2.4.2.8). Genes: M23134_08378 (A1ZR15)
  GMP + diphosphate = guanine + 5-phospho-alpha-D-ribose 1-diphosphate [RHEA:25424]
  IMP + diphosphate = hypoxanthine + 5-phospho-alpha-D-ribose 1-diphosphate [RHEA:17973]
